Reactions with no subsystem in Chryseobacterium arthrosphaerae
Subsystem of 651561.15 (emmamglass/ProbioticsAndWomensHealth), a genome-scale metabolic model of Chryseobacterium arthrosphaerae. It holds 106 reactions and 184 genes.
The model names genes by KEGG entries, such as sin:YN1551_2055. These are probably homologs, not this organism's own genes.

1. N-acyl-L-homoserine-lactone lactonohydrolase, EC 3.1.1.81
   N-Acyl-L-homoserine lactone + H2O ⇌ N-Acyl-L-homoserine + H+  (cytosol)
   Genes: sin:YN1551_2055 or bmyc:DJ92_391

2. acetyl-CoA:phosphinothricin N-acetyltransferase, EC 2.3.1.183
   L-2-Amino-4-(hydroxymethylphosphinyl)butanoate + Acetyl-CoA ⇌ N-Acetylphinothricin + CoA + H+  (cytosol)
   Genes: vsp:VS_1280 or vct:JV59_32675 or rbs:RHODOSMS8_00830

3. NADH:(quinone-acceptor) oxidoreductase, EC 1.6.5.2
   Vitamin K + NADH + H+ ⇌ Reduced Vitamin K + NAD  (cytosol)
   Genes: spsy:AZE41_21320 or cvi:CV_0290 or carh:EGY05_08960 or pcm:AY601_1869 or fse:DI487_00815 or carh:EGY05_16880 or dat:HRM2_16600 or carh:EGY05_14600 or esh:C1N69_10625

4. N-Acetylmuramoyl-Ala amidohydrolase, EC 3.5.1.28
   N-Acetylmuramoyl-Ala + H2O ⇌ N-Acetyl-D-muramoate + L-Alanine  (cytosol)
   Genes: syne:Syn6312_2709 or sbx:CA265_17880 or carh:EGY05_23945 or miq:B5D77_08715 or cth:Cthe_0605 or bmq:BMQ_3037 or aso:SFBmNL_00249 or carh:EGY05_24335 or cbol:CGC65_22710 or bsun:A4G13_05035 or jeh:EJN90_06415 or non:NOS3756_29020 or lys:LBYS11_15145 or fnu:FN0164 or bcy:Bcer98_3768 or agd:FRZ59_04470 or cno:NT01CX_2157 or carh:EGY05_16960 or roc:HF520_02550

5. Protein biosynthesis
   0.5 L-Alanine + 0.25 L-Arginine + 0.5 L-Asparagine + 0.5 L-Aspartate + 0.05 L-Cysteine + 0.25 L-Glutamine + 0.5 L-Glutamate + 0.5 Glycine + 0.05 L-Histidine + 0.5 L-Isoleucine + 0.5 L-Leucine + 0.5 L-Lysine + 0.25 L-Methionine + 0.5 L-Phenylalanine + 0.25 L-Proline + 0.5 L-Serine + 0.5 L-Threonine + 0.05 L-Tryptophan + 0.25 L-Tyrosine + 0.5 L-Valine + H2O + 20 ATP → Protein biosynthesis + 20 ADP + 20 Phosphate  (cytosol)

6. Biomass Reaction
   0.4 Protein biosynthesis + 0.15 RNA transcription + 0.05 DNA replication + 0.05 Lipid + 0.2 Cell Wall polymer + 0.2 Cofactor Pool + 20 H2O + 20 ATP → Biomass + 20 ADP + 20 Phosphate  (cytosol)

7. (FeFe)-hydrogenase, EC 1.12.7.2, 1.12.99.-
   2 Reducedferredoxin + 2 H+ ⇌ 2 Oxidizedferredoxin + H2  (cytosol)
   Genes: barc:AOA65_1904 or emi:Emin_1130 or the:GQS_07470

8. Zeta Carotene Hydrogen Donor Oxygen Oxidoreductase
   Neurosporene + H2 → zeta-Carotene  (cytosol)
   Genes: carh:EGY05_11735

9. rxn41598_c, EC 1.18.6.2
   40 H2O + 40 ATP + N2 + 12 Reduced-ferredoxins ⇌ 40 ADP + 40 Phosphate + 2 NH3 + 26 H+ + 3 H2 + 12 Oxidized-ferredoxins  (cytosol)

10. 2-Propyn-1-al:NAD+ oxidoreductase, EC 1.2.1.3
   2-Propyn-1-al + H2O + NAD ⇌ Propynoate + NADH + 2 H+  (cytosol)
   Genes: carh:EGY05_13970 or bme:BMEII0141 or carh:EGY05_07960 or carh:EGY05_10390

11. Cyanoglycoside glucohydrolase, EC 3.2.1.21
   Cyanoglycoside + H2O ⇌ Cyanohydrin + D-Glucose  (cytosol)
   Genes: mfol:DXT68_14260 or salh:HMF8227_00894 or carh:EGY05_12375 or lxy:O159_27230 or carh:EGY05_07260 or bis:DXK01_002960 or carh:EGY05_14320

12. B-Galactosidase, EC 3.2.1.108, 3.2.1.23
   Galactose + D-Glucose → LACT + H2O  (cytosol)
   Genes: tep:TepRe1_0750 or alus:STSP2_02529 or paef:R50345_09845

13. Diphthine:ammonia ligase (ADP-forming), EC 6.3.1.14, 6.3.2.22
   Diphthine + ATP + NH3 ⇌ Diphthamide + ADP + Phosphate + H+  (cytosol)
   Genes: pet:PEIBARAKI_5414

14. (S)-2-Acetolactate pyruvate-lyase (carboxylating), EC 2.2.1.6
   Pyruvate + 2-Hydroxyethyl-ThPP ⇌ (2S)-2-hydroxy-2-methyl-3-oxobutanoate + TPP  (cytosol)
   Genes: carh:EGY05_04360 or carh:EGY05_04365

15. (S)-2-Aceto-2-hydroxybutanoate pyruvate-lyase (carboxylating), EC 2.2.1.6
   2-Oxobutyrate + 2-Hydroxyethyl-ThPP ⇌ 2-Aceto-2-hydroxybutanoate + TPP  (cytosol)
   Genes: carh:EGY05_04360 or carh:EGY05_04365

16. 2-Acetolactate pyruvate-lyase (carboxylating), EC 2.2.1.6
   Pyruvate + 2-Hydroxyethyl-ThPP ⇌ TPP + ALCTT  (cytosol)
   Genes: carh:EGY05_04360 or carh:EGY05_04365

17. Pled, EC 2.7.7.65
   2 GTP ⇌ 2 PPi + 2 H+ + cdiGMP  (cytosol)
   Genes: geo:Geob_2621 or mmr:Mmar10_1277 or brn:D1F64_13535 or pgo:FSB84_16470 or aell:AELL_1564 or pek:FFJ24_001360 or gtl:EP073_00665 or mthr:MSTHT_0740 or tjr:TherJR_1765 or tai:Taci_0355 or nap:C3L23_05350 or wsu:WS0344 or arac:E0W69_007880 or mpy:Mpsy_3013 or dwd:DSCW_34400 or marn:LN42_03890 or mpy:Mpsy_1340 or mzi:HWN40_06070 or acaa:ACAN_0617 or dalk:DSCA_18480 or wsu:WS0414 or dap:Dacet_1843 or cyj:Cyan7822_4020 or nsa:Nitsa_1620 or caby:Cabys_1654 or metm:MSMTP_1866

18. Phosphodiesterase (Misleading), EC 3.1.4.52
   H2O + cdiGMP ⇌ H+ + 5'-Phosphoguanylyl(3'->5')guanosine  (cytosol)
   Genes: vcf:IR04_13480 or vvu:VV2_0138

19. Fructokinase, EC 2.7.1.1, 2.7.1.4
   ATP + D-Fructose ⇌ ADP + H+ + D-fructose-6-phosphate  (cytosol)
   Genes: chrs:EAG08_00680 or carh:EGY05_11760 or carh:EGY05_03855

20. Aconitate Hydratase, Glyoxysome, EC 4.2.1.3
   Citrate ⇌ Isocitrate  (cytosol)
   Genes: carh:EGY05_20290 or carh:EGY05_20295

21. Purine-Nucleoside:Phosphate Ribosyltransferase, EC 2.4.2.1
   Purine + Ribose 1-phosphate → Nebularine + Phosphate  (cytosol)
   Genes: carh:EGY05_18610 or carh:EGY05_01475

22. Methanol Hydrogen Peroxide Oxidoreductase, EC 1.11.1.21, 1.11.1.6, 1.11.1.7
   H2O2 + Methanol → Formaldehyde + 2 H2O  (cytosol)
   Genes: carh:EGY05_08920 or carh:EGY05_17245 or carh:EGY05_20225 or mfz:AOB57_009725 or sauo:BV401_39280

23. rxn03282, EC 1.1.1.1
   5beta-Cholestane-3alpha,7alpha,26-triol + NAD ⇌ NADH + H+ + 3alpha,7alpha-Dihydroxy-5beta-cholestan-26-al  (cytosol)
   Genes: cben:EG339_10530

24. 3alpha,7alpha-Dihydroxy-5beta-cholestan-26-al:NAD+ oxidoreductase, EC 1.2.1.3
   3alpha,7alpha-Dihydroxy-5beta-cholestan-26-al + H2O + NAD ⇌ 3alpha,7alpha-Dihydroxy-5beta-cholestanate + NADH + 2 H+  (cytosol)
   Genes: carh:EGY05_13970 or bme:BMEII0141 or carh:EGY05_07960 or carh:EGY05_10390

25. Histidinol dehydrogenase, EC 1.1.1.23
   H2O + 2 NAD + L-Histidinol ⇌ 2 NADH + 3 H+ + L-Histidine  (cytosol)
   Genes: carh:EGY05_08475

26. dTDPglucose 4-epimerase, EC 5.1.3.2
   dTDPglucose ⇌ dTDP-galactose  (cytosol)
   Genes: ent:Ent638_1957 or carh:EGY05_05735 or mbah:HYN46_09750 or mste:MSTE_04607 or frc:KX01_1111 or ank:AnaeK_1551 or brk:CWS35_31515 or psos:POS17_5482

27. (5-L-Glutamyl)-Peptide:Se-Methylselenocysteine 5-Glutamyltransferase, EC 2.3.2.2
   Se-Methylselenocysteine + (5-L-Glutamyl)-peptide ⇌ 5-L-Glutamyl-Se-methylselenocysteine + Peptide  (cytosol)
   Genes: roo:G5S37_31785 or carh:EGY05_05305

28. gamma-glutamyltranspeptidase family protein, EC 2.3.2.2
   Leukotriene C4 + H2O ⇌ LTD4 + 2-Aminoglutaric acid  (cytosol)
   Genes: roo:G5S37_31785 or carh:EGY05_05305

29. Gamma Glutamyl Beta Aminopropiononitrile Amidohydrolase
   2-Aminoglutaric acid + H+ + L-3-Cyanoalanine → gamma-Glutamyl-3-aminopropiononitrile + H2O + CO2  (cytosol)
   Genes: roo:G5S37_31785 or carh:EGY05_05305

30. Dihydrolipoamide Dehydrogenase, EC 1.8.1.4
   Dihydrolipoamide + NAD ⇌ NADH + H+ + Lipoamide  (cytosol)
   Genes: carh:EGY05_10695 or carh:EGY05_14075 or carh:EGY05_05685

31. PYRUVATEDECARB-RXN, EC 1.2.4.1
   Lipoamide + Pyruvate + H+ → S-Acetyldihydrolipoamide + CO2  (cytosol)
   Genes: carh:EGY05_16995 or carh:EGY05_07500

32. 3-Methyl-2-Oxobutanoate:Lipoamide Oxidoreductase(Decarboxylating And Acceptor-2-Methylpropanoylating), EC 1.2.4.4
   H+ + 3-Methyl-2-oxobutanoate + Lipoamide → S-(2-Methylpropionyl)-dihydrolipoamide + CO2  (cytosol)
   Genes: rag:B739_1688 or carh:EGY05_04615 or stq:Spith_2022 or sta:STHERM_c19760 or vbl:L21SP4_02476

33. 2-oxoisovalerate dehydrogenase, putative / 3-methyl-2-oxobutanoate dehydrogenase, putative / branched-chain alpha-keto acid dehydrogenase E1 alpha subunit, putative, EC 1.2.4.4
   2-Oxo-3-methylvalerate + H+ + Lipoamide ⇌ S-(2-Methylbutanoyl)-dihydrolipoamide + CO2  (cytosol)
   Genes: rag:B739_1688 or carh:EGY05_04615 or stq:Spith_2022 or sta:STHERM_c19760 or vbl:L21SP4_02476

34. 4-Carboxy-2-oxo-3-hexenedioate delta2,delta4-2-oxo,delta3-isomerase, EC 5.3.3.10
   4-Carboxy-2-oxo-3-hexenedioate ⇌ 4-Carboxy-2-hydroxyhexa-2,4-dienedioate  (cytosol)
   Genes: carh:EGY05_18465

35. O3-Acetyl-L-serine acetate-lyase (adding hydrogen sulfide), EC 2.5.1.47, 2.5.1.49
   H2S2O3 + O-Acetyl-L-serine + trdrd ⇌ Acetate + H+ + Sulfite + L-Cysteine + trdox  (cytosol)
   Genes: pfla:Pflav_073950 or carh:EGY05_09505

36. Hydrogen Sulfide Nadp Oxidoreductase
   3 H2O + NADP + H2S ⇌ NADPH + 5 H+ + Sulfite  (cytosol)
   Genes: abl:A7H1H_0717 or ppj:RK21_04075 or htr:EPV75_00530 or carh:EGY05_09515 or ppb:PPUBIRD1_0911 or pag:PLES_48931 or carh:EGY05_09520

37. ATP:N-acetyl-D-glucosamine 1-phosphotransferase, EC 2.7.1.162
   ATP + N-Acetyl-beta-D-glucosamine ⇌ 2-acetamido-2-deoxy-1-O-phosphonato-alpha-D-glucopyranose + ADP + H+  (cytosol)
   Genes: metg:HT051_00430 or lacs:H4075_01895 or carh:EGY05_23355

38. ATP:N-acetyl-D-hexosamine 1-phosphotransferase, EC 2.7.1.162
   N-Acetyl-D-hexosamine + ATP ⇌ 2-acetamido-2-deoxy-1-O-phosphonato-alpha-D-glucopyranose + ADP + H+  (cytosol)
   Genes: bbrc:B7019_1755

39. 3'(2'),5'-BISPHOSPHATE-NUCLEOTIDASE-RXN, EC 3.1.3.7
   Adenosine 3-5-bisphosphate + H2O → Phosphate + AMP  (cytosol)
   Genes: kst:KSMBR1_2007 or carh:EGY05_19420 or dal:Dalk_2742

40. tRNA containing 5-carboxymethylaminomethyl-2-thiouridine:oxygenoxidoreductase, EC 1.5.3.-
   tRNA containing cnm5s2U + H2O + O2 ⇌ Glyoxalate + tRNA containing 5-aminomethyl-2-thiouridine + H2O2  (cytosol)
   Genes: nim:W01_07320

41. S-adenosyl-L-methionine:tRNA 5-methylaminomethyl-2-thiouridinemethyltransferase, EC 2.1.1.61
   tRNA containing 5-aminomethyl-2-thiouridine + S-Adenosyl-L-methionine ⇌ tRNA containing 5-methylaminomethyl-2-thiouridylate + S-Adenosyl-homocysteine + H+  (cytosol)
   Genes: nim:W01_07320

42. 4-O-beta-D-mannopyranosyl-D-glucopyranose:phosphate alpha-D-mannosyltransferase, EC 2.4.1.281
   D-Mannose1-phosphate + ALPHA-D-GLUCOSE → (Glc)1 (Man)1 + Phosphate  (cytosol)
   Genes: pko:PKOR_09250 or esr:ES1_21320

43. Monocarboxylic acid amide amidohydrolase, EC 3.5.1.4
   Monocarboxylic acid amide + H2O ⇌ NH3 + Carboxylic acid  (cytosol)
   Genes: lagg:B0E33_10030

44. Atp:L-Selenomethione S-Adenosyltransferase, EC 2.5.1.6
   Selenomethionine + H2O + ATP ⇌ Se-Adenosylselenomethionine + Phosphate + PPi + H+  (cytosol)
   Genes: carh:EGY05_20215

45. Udp-N-Acetyl-D-Galactosamine:D-Glucuronyl-N-Acetyl-1,3-Beta-D-Galactosaminylproteoglycan Beta-1,4-N-Acetylgalactosaminyltransferase, EC 2.4.1.175
   D-Glucuronyl-N-acetyl-1,3-beta-D-galactosaminylproteoglycan + UDP-N-acetyl-D-galactosamine ⇌ N-Acetyl-beta-D-galactosaminyl-1,4-beta-D-glucuronyl-N-acetyl-1,3- beta-D-galactosaminylproteoglycan + UDP  (cytosol)
   Genes: aym:YM304_30210 or ag:BAC00523 or this:HZT40_01845

46. R05617_c
   37 1-4-Dihydroxy-2-naphthoate + 14 Farnesylfarnesylgeraniol ⇌ 27 CO2 + 14 PPi + 135 H+ + 47 2dmmq7  (cytosol)
   Genes: carh:EGY05_09975

47. Alpha-Amylase, Amy3, Putative / 1,4-Alpha-D-Glucan Glucanohydrolase, Putative, EC 3.2.1.1
   Starch ⇌ Dextrin  (cytosol)
   Genes: hyg:AUC43_08175 or carh:EGY05_18635 or carh:EGY05_15560 or afl:Aflv_2188 or carh:EGY05_17260

48. Cytochrome C Oxidase, EC 1.7.2.1, 1.9.3.1
   4 Cytochrome c2+ + O2 + 4 H+ ⇌ 4 Cytochrome c3+ + 2 H2O  (cytosol)
   Genes: mrb:Mrub_0246 or pmeg:FNZ07_15310 or pnp:IJ22_39460 or mmob:F6R98_07605 or hhy:Halhy_4875

49. Reduced-Riboflavin:Nad+ Oxidoreductase, EC 1.5.1.30, 1.5.1.41
   NADH + 2 H+ + Riboflavin ⇌ Reduced riboflavin + NAD  (cytosol)
   Genes: lje:BUE77_07800 or lae:LBAT_1463 or lae:LBAT_1462

50. Fadh2:Nad+ Oxidoreductase, EC 1.5.1.37
   NADH + FAD + H+ ⇌ NAD + FADH2  (cytosol)
   Genes: lje:BUE77_07800 or lae:LBAT_1463 or lae:LBAT_1462

51. ATP:adenylylsulfate 3'-phosphotransferase, EC 2.7.1.25
   ATP + Adenylylselenate ⇌ 3'-Phosphoadenylylselenate + ADP + H+  (cytosol)
   Genes: xau:Xaut_1400 or aar:Acear_2132 or rpe:RPE_1761 or fer:FNB15_04195 or bsym:CIT39_26695

52. 1.3.1.10-RXN, EC 1.3.1.104, 1.3.1.39
   Acyl-[acyl-carrier protein] + NADP ⇌ trans-2,3-Dehydroacyl-[acyl-carrier protein] + NADPH + H+  (cytosol)
   Genes: carh:EGY05_07275

53. Se-Adenosylselenohomocysteine hydrolase, EC 3.3.1.1
   Se-Adenosylselenohomocysteine + H2O ⇌ Selenohomocysteine + Adenosine  (cytosol)
   Genes: carh:EGY05_14935

54. L-Serine hydro-lyase (adding homocysteine), EC 4.2.1.22
   Selenohomocysteine + L-Serine ⇌ Selenocystathionine + H2O  (cytosol)
   Genes: carh:EGY05_09840 or carh:EGY05_15470

55. Selenocystathionine Lysteine-lyase (deaminating), EC 4.4.1.1
   Selenocystathionine + H2O ⇌ NH3 + 2-Oxobutyrate + Selenocysteine  (cytosol)
   Genes: carh:EGY05_15785

56. xylitol:oxygen oxidoreductase, EC 1.1.3.41
   Xylitol + O2 → Xylose + H2O2  (cytosol)
   Genes: abac:LuPra_00940

57. Nicotinate Nucleotide Pyrophosphate Phosphoribosyltransferase Carboxylating
   H+ + 5 PRPP + 3 Quinolinate → 13 CO + 6 PPi + 3 Nicotinate ribonucleotide  (cytosol)
   Genes: carh:EGY05_23390

58. CTP:tRNA cytidylyltransferase, EC 2.7.7.72
   tRNA with a 3' cytidine + CTP ⇌ tRNA with a 3' CC + PPi + H+  (cytosol)
   Genes: gfo:GFO_2283

59. ATP:tRNA adenylyltransferase, EC 2.7.7.72
   tRNA with a 3' CC + ATP ⇌ tRNA with a 3' CCA end + PPi + H+  (cytosol)
   Genes: gfo:GFO_2283

60. tRNA-guanine:queuine tRNA-ribosyltransferase, EC 2.4.2.29
   Base Q + tRNA guanine ⇌ tRNA queuine + Guanine  (cytosol)
   Genes: psf:PSE_3210 or carh:EGY05_23230

61. CrtZ, EC 1.14.13.129
   beta-Carotene + 2 NADH + 2 O2 + 2 H+ → 2 H2O + 2 NAD + Zeaxanthin  (cytosol)
   Genes: carh:EGY05_11720

62. 2-dehydro-L-idonate:NADP+ 5-oxidoreductase, EC 1.1.1.274
   2-Dehydro-D-galactonate + NADP ⇌ 2,5-diketo-D-gluconate + NADPH + H+  (cytosol)
   Genes: carh:EGY05_02755

63. Udp Glucose Nad 6 Oxidoreductase
   H2O + NAD + UDP-glucose → NADH + 4 H+ + UDPglucuronate  (cytosol)
   Genes: carh:EGY05_23690

64. Alpha-D-Glucuronate:N-Acetyl-Beta-D-Galactosaminyl-(1->4)-Beta-D-Glucuronosyl-Proteoglycan 3-Beta-Glucuronosyltransferase, EC 2.4.1.226
   N-Acetyl-beta-D-galactosaminyl-(1->4)-beta-D- glucuronosylproteoglycan + UDPglucuronate ⇌ beta-D-Glucuronosyl-(1->3)-N-acetyl-beta-D-galactosaminyl-(1->4)- beta-D-glucuronosylproteoglycan + UDP  (cytosol)
   Genes: aym:YM304_30210 or ag:BAC00523 or this:HZT40_01845

65. 4-(phosphonooxy)threonine:NAD oxidoreductase, EC 1.1.1.262
   NAD + 4-(Phosphonooxy)-threonine → NADH + CO2 + 3-Amino-2-oxopropyl phosphate  (cytosol)
   Genes: carh:EGY05_19450

66. UDP-glucose:ditrans,octacis-undecaprenyl-phosphate glucose phosphotransferase, EC 2.7.8.31
   (2Z,6Z,10Z,14Z,18Z,22Z,26Z,30Z,34E,38E)-3,7,11,15,19,23,27,31,35,39,43-undecamethyltetratetraconta-2,6,10,14,18,22,26,30,34,38,42-undecaen-1-yl phosphate + UDP-glucose ⇌ alpha-D-Glucopyranosyl-diphospho-ditrans,octacis-undecaprenol + UMP  (cytosol)
   Genes: btho:Btheta7330_02882

67. Malate Oxidase, EC 1.1.3.3
   O2 + L-Malate → H2O2 + Oxaloacetate  (cytosol)
   Genes: carh:EGY05_01825

68. Glycodeoxycholate amidohydrolase, EC 3.5.1.24
   Glycodeoxycholate + H2O ⇌ Deoxycholate + Glycine  (cytosol)
   Genes: mtun:MTUNDRAET4_3160

69. Taurodeoxycholate amidohydrolase, EC 3.5.1.24
   Taurodeoxycholate + H2O ⇌ Taurine + Deoxycholate  (cytosol)
   Genes: mtun:MTUNDRAET4_3160

70. [enzyme]-S-sulfanylcysteine:tRNA-uridine sulfurtransferase(ATP-hydrolysing), EC 2.8.1.4
   tRNA uridine + C15812 + ATP ⇌ tRNA containing s2U + C15811 + PPi + AMP  (cytosol)
   Genes: carh:EGY05_22015

71. Protein N6 Octanoyl Lysine Sulfur Sulfurtransferase
   2 S + S-Adenosyl-L-methionine + Protein N6-(octanoyl)lysine ⇌ Protein N6-(lipoyl)lysine + L-Methionine + H+ + 5'-Deoxyadenosine  (cytosol)
   Genes: carh:EGY05_03620

72. Sodium Pump, EC 3.6.3.9, 7.2.2.l
   2 K+ [extracellular] + 3 Na+ [extracellular] + H2O [extracellular] + ATP [cytosol] ⇌ 2 K+ [cytosol] + 3 Na+ [cytosol] + ADP [cytosol] + Phosphate [cytosol] + H+ [cytosol]

73. palmitoyl-UDP-glucosyltransferase (monoglucosyl)
   1,2-Diacyl-sn-glycerol dihexadecanoyl + UDP-glucose ⇌ UDP + Monoglucosyl-1,2 dipalmitoylglycerol  (cytosol)

74. Lipid composition
   0.005 Phosphatidylglycerophosphate ditetradecanoyl + 0.005 Phosphatidylglycerophosphate dihexadecanoyl + 0.005 Phosphatidylglycerol dioctadecanoyl + 0.005 Diglucosyl-1,2 dipalmitoylglycerol + 0.005 Diglucosyl-1,2 dimyristoylglycerol + 0.005 Monoglucosyl-1,2 dipalmitoylglycerol + 0.005 Monoglucosyl-1,2 dimyristoylglycerol → Lipid  (cytosol)

75. palmitoyl-UDP-glucosyltransferase (diglucosyl)
   UDP-glucose + Monoglucosyl-1,2 dipalmitoylglycerol ⇌ UDP + Diglucosyl-1,2 dipalmitoylglycerol  (cytosol)

76. diacylglycerol kinase (n-C16:0), EC 2.7.1.107
   ATP + 1,2-Diacyl-sn-glycerol dihexadecanoyl ⇌ ADP + 1,2-dihexadecanoyl-sn-glycerol 3-phosphate  (cytosol)

77. CDP-diacylglycerol synthetase (n-C16:0), EC 2.7.7.41
   1,2-dihexadecanoyl-sn-glycerol 3-phosphate + CTP ⇌ CDP-1,2-dihexadecanoylglycerol + PPi + H+  (cytosol)

78. Phosphatidylglycerol synthase (n-C16:0), EC 2.7.8.5
   Glycerol-3-phosphate + CDP-1,2-dihexadecanoylglycerol ⇌ CMP + Phosphatidylglycerophosphate dihexadecanoyl  (cytosol)

79. Phospholipase A1 (phosphatidate, n-C16:0) (periplasm), EC 3.1.1.32
   H2O + 1,2-dihexadecanoyl-sn-glycerol 3-phosphate ⇌ 2-hexadecanoyl-sn-glycerol 3-phosphate + H+ + Palmitate  (cytosol)

80. Lysophospholipase L2 (2-acylglycerophosphotidate, n-C16:0), EC 3.1.1.5
   H2O + 2-hexadecanoyl-sn-glycerol 3-phosphate ⇌ 2 H+ + Glycerol-3-phosphate + Palmitate  (cytosol)

81. Lysophospholipase L2 (2-acylglycerophosphotidate, n-C18:0), EC 3.1.1.5
   2-octadecanoyl-sn-glycerol 3-phosphate + H2O ⇌ ocdca + 2 H+ + Glycerol-3-phosphate  (cytosol)

82. glycerol-3-phosphate acyltransferase (C14:0), EC 2.3.1.15
   Glycerol-3-phosphate + Myristoyl-ACP ⇌ 1-tetradecanoyl-sn-glycerol 3-phosphate + ACP  (cytosol)

83. 1-tetradecanoyl-sn-glycerol 3-phosphate O-acyltransferase (n-C14:0), EC 2.3.1.51
   1-tetradecanoyl-sn-glycerol 3-phosphate + H+ + Myristoyl-ACP ⇌ 1,2-ditetradecanoyl-sn-glycerol 3-phosphate + ACP  (cytosol)

84. CDP-diacylglycerol synthetase (n-C14:0), EC 2.7.7.41
   1,2-ditetradecanoyl-sn-glycerol 3-phosphate + CTP ⇌ CDP-1,2-ditetradecanoylglycerol + PPi + H+  (cytosol)

85. Phosphatidylglycerol synthase (n-C14:0), EC 2.7.8.5
   Glycerol-3-phosphate + CDP-1,2-ditetradecanoylglycerol ⇌ CMP + Phosphatidylglycerophosphate ditetradecanoyl  (cytosol)

86. Phosphatidate phosphatase (n-C14:0), EC 3.1.3.4
   H2O + 1,2-ditetradecanoyl-sn-glycerol 3-phosphate ⇌ Phosphate + H+ + 1,2-Diacyl-sn-glycerol ditetradecanoyl  (cytosol)

87. myristoyl-UDP-glucosyltransferase (monoglucosyl)
   1,2-Diacyl-sn-glycerol ditetradecanoyl + UDP-glucose ⇌ UDP + Monoglucosyl-1,2 dimyristoylglycerol  (cytosol)

88. myristoyl-UDP-glucosyltransferase (diglucosyl)
   UDP-glucose + Monoglucosyl-1,2 dimyristoylglycerol ⇌ UDP + Diglucosyl-1,2 dimyristoylglycerol  (cytosol)

89. Phospholipase A1 (phosphatidate, n-C18:0) (periplasm), EC 3.1.1.32
   1,2-dioctadecanoyl-sn-glycerol 3-phosphate + H2O ⇌ H+ + ocdca + 2-octadecanoyl-sn-glycerol 3-phosphate  (cytosol)

90. rxn47401_c
   GTP + H+ + dTMP ⇌ GDP + dTDP  (cytosol)

91. Peptidoglycan synthesis
   Undecaprenyl-diphospho-N-acetylmuramoyl-(N-acetylglucosamine)-L-alanyl-gamma-D-glutamyl-L-lysyl-D-alanyl-D-alanine + Undecaprenyl-diphospho-N-acetylmuramoyl--N-acetylglucosamine-L-ala-D-glu-meso-2-6-diaminopimeloyl-D-ala-D-ala + 4 ATP + H2O → generic peptidoglycan (mass) + Bactoprenyl diphosphate + 0.5 D-Alanine + 4 ADP + 4 Phosphate  (cytosol)

92. Gram positive cell wall biosynthesis
   0.05 Teichoic acid + 1.5 generic peptidoglycan (mass) → Cell Wall polymer  (cytosol)

93. DNA replication
   dATP + 0.5 dCTP + TTP + 0.5 dGTP + 4 ATP + H2O → DNA replication + 4 ADP + 4 Phosphate + PPi  (cytosol)

94. RNA transcription
   0.5 CTP + 0.5 UTP + 2 ATP + 0.5 GTP + H2O → RNA transcription + 2 ADP + 2 Phosphate + PPi  (cytosol)

95. Cofactor Pool
   0.005 BIOT + 0.005 PAN + 0.005 Pyridoxol + 0.005 Folate + 0.005 Nicotinamide + 0.005 ABEE + 0.005 Riboflavin + 0.005 Thiamin + 0.005 Co2+ + 0.005 Mn2+ + 0.005 Mg + 0.005 Na+ + 0.005 Ca2+ + 0.005 Fe2+ + 0.005 K+ + 0.005 Cl- + 0.005 Acetyl-CoA + 0.0005 CoA + 0.0005 FAD + 0.005 NAD + 0.005 NADH + 0.005 NADP + 0.005 NADPH + 0.005 ATP + 0.005 ADP + 0.5 Phosphate + 0.005 PPi + 0.005 GTP + 0.005 GDP → Cofactor Pool  (cytosol)

96. Teichoic acid biosynthesis
   N-Acetyl-beta-D-mannosaminyl-1,4-N-acetyl-D- glucosaminyldiphosphoundecaprenol + CDPglycerol → CMP + Teichoic acid  (cytosol)

97. rxn40643_c, EC 1.14.14.47
   4 O2 + 2 L-Arginine + 4 H+ + 3 Reduced-flavodoxins ⇌ 4 H2O + 2 Citrulline + 2 NO + 3 Oxidized-flavodoxins  (cytosol)

98. Glutamyl-tRNA Reductase, EC 1.2.1.70, 6.1.1.17
   8 ATP + 8 NADPH + 8 L-Glutamate → 8 NADP + 8 PPi + 8 AMP + 8 L-Glutamate1-semialdehyde  (cytosol)

99. Acetyl-Coa Carboxylase (Biotin-Dependent), EC 6.4.1.2
   Carboxybiotin-carboxyl-carrier protein + Acetyl-CoA ⇌ Holo-[carboxylase] + Malonyl-CoA  (cytosol)
   Genes: carh:EGY05_19530 or carh:EGY05_22165

100. B-Ketoacyl Synthetase (Palmitate, N-C16:0)
   14 NADPH + Acetyl-CoA + 20 H+ + 7 Malonyl-CoA → 6 H2O + 14 NADP + 8 CoA + 7 CO2 + Palmitate  (cytosol)

101. B-Ketoacyl Synthetase (Octadecanoate)
   16 NADPH + Acetyl-CoA + 23 H+ + 8 Malonyl-CoA → 7 H2O + 16 NADP + 9 CoA + 8 CO2 + ocdca  (cytosol)

102. biotin carboxylase, EC 6.3.4.14
   ATP + H2CO3 + Holo-[carboxylase] ⇌ ADP + Phosphate + H+ + Carboxybiotin-carboxyl-carrier protein  (cytosol)
   Genes: carh:EGY05_19470

103. UDP-N-acetyl-D-glucosamine:protein-O-beta-N-acetyl-D-glucosaminyl transferase, EC 2.4.1.255
   [Protein]-L-serine + UDP-N-acetylglucosamine ⇌ [Protein]-3-O-(N-acetyl-D-glucosaminyl)-L-serine + UDP  (cytosol)
   Genes: acy:Anacy_3574 or aeh:Mlg_0699

104. [protein]-3-O-(N-acetyl-D-glucosaminyl)-L-serine N-acetylglucosaminyl hydrolase, EC 3.2.1.169
   [Protein]-3-O-(N-acetyl-D-glucosaminyl)-L-serine + H2O ⇌ N-Acetyl-D-glucosamine + [Protein]-L-serine  (cytosol)

105. cardiolipin hydrolase (periplasm, n-C18:0)
   cardiolipin tetraoctadecanoyl + H2O ⇌ 1,2-dioctadecanoyl-sn-glycerol 3-phosphate + Phosphatidylglycerol dioctadecanoyl  (cytosol)

106. cardiolipin synthase (periplasmic, n-C18:0)
   2 Phosphatidylglycerol dioctadecanoyl ⇌ Glycerol + cardiolipin tetraoctadecanoyl  (cytosol)